A KEGG organism pathway
Organism: Denitratisoma sp. DHT3 (Prokaryotes > Bacteria > Betaproteobacteria > Denitratisoma)
The steps and any description are KEGG's general ones. This genome's genes are matched to them by orthology.
Only part of this genome's gene assignments is listed here.

Reaction sequence 1 (genes listed for only part of it)
1) Ammonia => L-Glutamine. ATP + L-Glutamate + Ammonia <=> ADP + Orthophosphate + L-Glutamine (R00253, EC 6.3.1.2). Catalysed by glutamine synthetase: glnA (B9N43_12535).
2) L-Glutamine => Carbamoyl phosphate. 2 ATP + L-Glutamine + HCO3- + H2O <=> 2 ADP + Orthophosphate + L-Glutamate + Carbamoyl phosphate (R00575, EC 6.3.5.5). Catalysed by carbamoyl-phosphate synthase large subunit: carB (B9N43_05015).
3) Carbamoyl phosphate => L-Citrulline. Carbamoyl phosphate + L-Ornithine <=> Orthophosphate + L-Citrulline (R01398, EC 2.1.3.3). Catalysed by ornithine carbamoyltransferase: argF (B9N43_07735).
4) L-Citrulline => N-(L-Arginino)succinate. Reaction R01954.
5) N-(L-Arginino)succinate => L-Arginine. N-(L-Arginino)succinate <=> Fumarate + L-Arginine (R01086, EC 4.3.2.1). Catalysed by argininosuccinate lyase: argH (B9N43_08605).
6) L-Arginine => CO2 + Ammonia. Reaction R13308.

Further reactions
* N-Acetyl-L-glutamate => N-Acetyl-L-glutamate 5-phosphate. ATP + N-Acetyl-L-glutamate <=> ADP + N-Acetyl-L-glutamate 5-phosphate (R02649, EC 2.7.2.8). Catalysed by acetylglutamate kinase: argB (B9N43_14860).
* L-Glutamine => Ammonia. L-Glutamine + H2O <=> L-Glutamate + Ammonia (R00256, EC 6.3.5.5). Catalysed by carbamoyl-phosphate synthase large subunit: carB.

Name of this pathway: Arginine biosynthesis - Denitratisoma sp. DHT3
KEGG pathway deni00220
Class: Metabolism > Amino acid metabolism

Modules complete in this genome
* Ornithine biosynthesis, glutamate => ornithine (M00028)
